A KEGG organism pathway
Organism: Pseudomonas rhizophila (Prokaryotes > Bacteria > other Gammaproteobacteria > Pseudomonas)
The steps and any description are KEGG's general ones. This genome's genes are matched to them by orthology.

Reaction sequence 1
1) Phosphatidate => CDP-diacylglycerol. CTP + Phosphatidate <=> Diphosphate + CDP-diacylglycerol (R01799, EC 2.7.7.41). Catalysed by phosphatidate cytidylyltransferase: CRX69_03750, CRX69_07365.
2) CDP-diacylglycerol => Phosphatidylserine. CDP-diacylglycerol + L-Serine <=> CMP + Phosphatidylserine (R01800, EC 2.7.8.8). Catalysed by CDP-diacylglycerol---serine O-phosphatidyltransferase: pssA (CRX69_17720); CDP-diacylglycerol---serine O-phosphatidyltransferase: pssA (CRX69_22730).
3) Phosphatidylserine => Phosphatidylethanolamine. Phosphatidylserine <=> Phosphatidylethanolamine + CO2 (R02055, EC 4.1.1.65). Catalysed by phosphatidylserine decarboxylase: psd (CRX69_02100).

Further reactions
1,2-Diacyl-sn-glycerol => Phosphatidate. ATP + 1,2-Diacyl-sn-glycerol <=> ADP + Phosphatidate (R02240, EC 2.7.1.107). Catalysed by diacylglycerol kinase (ATP): CRX69_04125.
sn-Glycero-3-phosphocholine => sn-Glycerol 3-phosphate + Choline. sn-Glycero-3-phosphocholine + H2O <=> Choline + sn-Glycerol 3-phosphate (R01030, EC 3.1.4.46). Catalysed by glycerophosphoryl diester phosphodiesterase: CRX69_10480, CRX69_22090.
sn-Glycerol 3-phosphate <=> Glycerone phosphate. sn-Glycerol 3-phosphate + NAD+ <=> Glycerone phosphate + NADH + H+ (R00842, EC 1.1.1.94). Catalysed by glycerol-3-phosphate dehydrogenase (NAD(P)+): CRX69_10630.
1-Acyl-sn-glycerol 3-phosphate => Phosphatidate. Phosphatidate + CoA <=> 1-Acyl-sn-glycerol 3-phosphate + Acyl-CoA (R02241, EC 2.3.1.51). Catalysed by 1-acyl-sn-glycerol-3-phosphate acyltransferase: CRX69_26365, CRX69_11200.
sn-Glycerol 3-phosphate <=> Glycerone phosphate. sn-Glycerol 3-phosphate + NADP+ <=> Glycerone phosphate + NADPH + H+ (R00844, EC 1.1.1.94). Catalysed by glycerol-3-phosphate dehydrogenase (NAD(P)+): CRX69_10630.
sn-Glycerol 3-phosphate <=> Glycerone phosphate. sn-Glycerol 3-phosphate + FAD <=> Glycerone phosphate + FADH2 (R00848, EC 1.1.5.3). Catalysed by glycerol-3-phosphate dehydrogenase: CRX69_10150.
sn-Glycerol 3-phosphate => 1-Acyl-sn-glycerol 3-phosphate. sn-Glycerol 3-phosphate + Acyl-CoA <=> 1-Acyl-sn-glycerol 3-phosphate + CoA (R00851, EC 2.3.1.15). Catalysed by glycerol-3-phosphate O-acyltransferase: CRX69_03635.
sn-Glycerol 3-phosphate => 1-Acyl-sn-glycerol 3-phosphate. Acyl phosphate + sn-Glycerol 3-phosphate <=> 1-Acyl-sn-glycerol 3-phosphate + Orthophosphate (R12241, EC 2.3.1.275). Catalysed by acyl phosphate:glycerol-3-phosphate acyltransferase: CRX69_23930.
Ethanolamine <=> Acetaldehyde. Ethanolamine <=> Acetaldehyde + Ammonia (R00749, EC 4.3.1.7). Catalysed by ethanolamine ammonia-lyase large subunit: CRX69_07465; ethanolamine ammonia-lyase small subunit: CRX69_07460.
sn-Glycero-3-phosphoethanolamine => Ethanolamine + sn-Glycerol 3-phosphate. sn-Glycero-3-phosphoethanolamine + H2O <=> Ethanolamine + sn-Glycerol 3-phosphate (R01470, EC 3.1.4.46). Catalysed by glycerophosphoryl diester phosphodiesterase: CRX69_10480, CRX69_22090.
CDP-diacylglycerol => Phosphatidylglycerophosphate. CDP-diacylglycerol + sn-Glycerol 3-phosphate <=> CMP + Phosphatidylglycerophosphate (R01801, EC 2.7.8.5). Catalysed by CDP-diacylglycerol---glycerol-3-phosphate 3-phosphatidyltransferase: pgsA (CRX69_19470).
Phosphatidylglycerophosphate => Phosphatidylglycerol. Phosphatidylglycerophosphate + H2O <=> Phosphatidylglycerol + Orthophosphate (R02029, EC 3.1.3.27). Catalysed by phosphatidylglycerophosphatase A: CRX69_07245.
Phosphatidylglycerol => Cardiolipin. 2 Phosphatidylglycerol <=> Cardiolipin + Glycerol (R07390, EC 2.7.8.-). Catalysed by cardiolipin synthase A/B: cls (CRX69_26070), CRX69_07135.
Phosphatidylglycerol => Cardiolipin. Phosphatidylglycerol + Phosphatidylethanolamine <=> Cardiolipin + Ethanolamine (R11062, EC 2.7.8.-). Catalysed by cardiolipin synthase C: CRX69_00245.

Name of this pathway: Glycerophospholipid metabolism - Pseudomonas rhizophila
KEGG pathway prhz00564
Class: Metabolism > Lipid metabolism

Modules complete in this genome
Phosphatidylethanolamine (PE) biosynthesis, PA => PS => PE (M00093)
